Abacavir ADME

Organism: Schizosaccharomyces pombe
Source: Reactome R-SPO-2161522

Inferred computationally, by protein orthology, from the curated human pathway; names of forms and residue numbers follow that pathway's proteins.

Parent pathway: Drug ADME
Child pathways:
- Abacavir metabolism

References, PMID: 18479171

Participating genes (sub-pathways included) (2): SPBC1539.07c, SPCC13B11.04c